Pathway: Phosphotransferase system (PTS) - Magnetospira sp. QH-2
KEGG pathway magq02060
Organism: Magnetospira sp. QH-2 (Prokaryotes > Bacteria > Alphaproteobacteria > Magnetospira)
Derived from the reference map by orthology, which does not show that the pathway is active here.
Class: Environmental Information Processing > Membrane transport

[Interactions and regulation (reference wiring, genes placed by orthology)]
  ptsI activates ptsH by phosphorylation.
  ptsH activates MGMAQ_3238 [manXa] by phosphorylation.
  MGMAQ_3238 [manXa] is linked to D-Mannose 6-phosphate (relation type not given).
  D-Mannose is linked to MGMAQ_3238 [manXa] (relation type not given).
  Nitrogen is linked to ptsN (relation type not given).

[Genes]
  ptsI (MGMAQ_3236): Phosphoenolpyruvate-protein phosphotransferase [K08483; EC 2.7.3.9]
  ptsH (MGMAQ_3237): Phosphocarrier protein HPr [K02784]
  MGMAQ_3238: putative PTS system fructose subfamily IIA component [K02793; EC 2.7.1.191]
  ptsP (MGMAQ_1264): Phosphoenolpyruvate-protein phosphotransferase [K08484; EC 2.7.3.9]
  ptsN (MGMAQ_3300): Nitrogen regulatory protein [Includes: Phosphotransferase enzyme IIA component] [K02806; EC 2.7.1.-]
